Organism: Dimorphilus gyrociliatus. Proteins placed by automatic annotation (unreviewed entries).

Member: purine-nucleoside phosphorylase (EC 2.4.2.1). Genes: DGYR_LOCUS6934 (A0A7I8VS81)
  guanosine + phosphate = alpha-D-ribose 1-phosphate + guanine [RHEA:13233]
  inosine + phosphate = alpha-D-ribose 1-phosphate + hypoxanthine [RHEA:27646]
  2'-deoxyinosine + phosphate = 2-deoxy-alpha-D-ribose 1-phosphate + hypoxanthine [RHEA:27750]
  2'-deoxyguanosine + phosphate = 2-deoxy-alpha-D-ribose 1-phosphate + guanine [RHEA:27738]

Pathway: purine nucleoside salvage (purine metabolism) in Dimorphilus gyrociliatus.
